Organism: Diaphorobacter ruginosibacter. Proteins placed by automatic annotation (unreviewed entries).

Member: anhydro-N-acetylmuramic acid kinase (EC 2.7.1.170). Genes: anmK (H9K76_03215, A0A7G9RQM6)
  1,6-anhydro-N-acetyl-beta-muramate + ATP + H2O = N-acetyl-D-muramate 6-phosphate + ADP + H(+) [RHEA:24952]

Pathway: 1,6-anhydro-N-acetylmuramate degradation (amino-sugar metabolism) in Diaphorobacter ruginosibacter.
